A KEGG organism pathway
Organism: Sporothrix schenckii (Eukaryotes > Fungi > Ascomycetes > Sordariomycetes)
Projected from a reference pathway through KEGG orthologs, so not all of it need apply to this organism.

Reaction sequence 1
1) Carbamoyl phosphate + L-Ornithine => L-Citrulline. Carbamoyl phosphate + L-Ornithine <=> Orthophosphate + L-Citrulline (R01398, EC 2.1.3.3). Catalysed by ornithine carbamoyltransferase: SPSK_00296.
2) L-Citrulline + L-Aspartate => N-(L-Arginino)succinate. ATP + L-Citrulline + L-Aspartate <=> AMP + Diphosphate + N-(L-Arginino)succinate (R01954, EC 6.3.4.5). Catalysed by argininosuccinate synthase: SPSK_09286.
3) N-(L-Arginino)succinate => L-Arginine + Fumarate. N-(L-Arginino)succinate <=> Fumarate + L-Arginine (R01086, EC 4.3.2.1). Catalysed by argininosuccinate lyase: SPSK_03362.

Reaction sequence 2 (genes listed for only part of it)
1) Ammonia => L-Glutamine. ATP + L-Glutamate + Ammonia <=> ADP + Orthophosphate + L-Glutamine (R00253, EC 6.3.1.2). Catalysed by glutamine synthetase: SPSK_02440, SPSK_03217.
2) L-Glutamine => Carbamoyl phosphate. 2 ATP + L-Glutamine + HCO3- + H2O <=> 2 ADP + Orthophosphate + L-Glutamate + Carbamoyl phosphate (R00575, EC 6.3.5.5). Catalysed by carbamoyl-phosphate synthase large subunit: SPSK_05845; carbamoyl-phosphate synthase small subunit: SPSK_01077; carbamoyl-phosphate synthase / aspartate carbamoyltransferase: SPSK_00652.
3) Carbamoyl phosphate => L-Citrulline. Reaction R01398 (SPSK_00296), as in step 1 of reaction sequence 1.
4) L-Citrulline => N-(L-Arginino)succinate. Reaction R01954 (SPSK_09286), as in step 2 of reaction sequence 1.
5) N-(L-Arginino)succinate => L-Arginine. Reaction R01086 (SPSK_03362), as in step 3 of reaction sequence 1.
6) L-Arginine => CO2 + Ammonia. Reaction R13308. No gene is listed for this step.

Reaction sequence 3 (genes listed for only part of it)
1) L-Glutamate => N-Acetyl-L-glutamate. Acetyl-CoA + L-Glutamate <=> CoA + N-Acetyl-L-glutamate (R00259, EC 2.3.1.1). Catalysed by amino-acid N-acetyltransferase: SPSK_00710; glutamate N-acetyltransferase / amino-acid N-acetyltransferase: SPSK_04240.
2) N-Acetyl-L-glutamate => N-Acetyl-L-glutamate 5-phosphate. Reaction R02649. No gene is listed for this step.
3) N-Acetyl-L-glutamate 5-phosphate => N-Acetyl-L-glutamate 5-semialdehyde. Reaction R03443. No gene is listed for this step.
4) N-Acetyl-L-glutamate 5-semialdehyde => N-Acetylornithine. N-Acetylornithine + 2-Oxoglutarate <=> N-Acetyl-L-glutamate 5-semialdehyde + L-Glutamate (R02283, EC 2.6.1.11). Catalysed by acetylornithine aminotransferase: SPSK_04270.
5) N-Acetylornithine => L-Ornithine. N-Acetylornithine + H2O <=> Acetate + L-Ornithine (R00669, EC 3.5.1.16). Catalysed by acetylornithine deacetylase: SPSK_00139, SPSK_09336. Alternatively: N-Acetylornithine + L-Glutamate <=> L-Ornithine + N-Acetyl-L-glutamate (R02282, EC 2.3.1.35). Catalysed by glutamate N-acetyltransferase / amino-acid N-acetyltransferase: SPSK_04240.

Further reactions
  N-Acetyl-L-citrulline => L-Citrulline. N-Acetyl-L-citrulline + H2O <=> Acetate + L-Citrulline (R09107, EC 3.5.1.16). Catalysed by acetylornithine deacetylase: SPSK_00139, SPSK_09336.
  L-Arginine => L-Ornithine + Urea. L-Arginine + H2O <=> L-Ornithine + Urea (R00551, EC 3.5.3.1). Catalysed by arginase: SPSK_04404.
  L-Glutamate <=> Ammonia. L-Glutamate + NAD+ + H2O <=> 2-Oxoglutarate + Ammonia + NADH + H+ (R00243, EC 1.4.1.2). Catalysed by glutamate dehydrogenase: SPSK_05871.
  L-Glutamate <=> Ammonia. L-Glutamate + NADP+ + H2O <=> 2-Oxoglutarate + Ammonia + NADPH + H+ (R00248, EC 1.4.1.4). Catalysed by glutamate dehydrogenase (NADP+): SPSK_06166.
  L-Glutamine => Ammonia. L-Glutamine + H2O <=> L-Glutamate + Ammonia (R00256, EC 6.3.5.5). Catalysed by carbamoyl-phosphate synthase large subunit: SPSK_05845; carbamoyl-phosphate synthase small subunit: SPSK_01077; carbamoyl-phosphate synthase / aspartate carbamoyltransferase: SPSK_00652.
  Urea => Ammonia + HCO3-. Urea + 2 H2O <=> HCO3- + 2 Ammonia (R13420, EC 3.5.1.5). Catalysed by urease: SPSK_00695.
  2-Oxoglutarate => L-Glutamate. L-Alanine + 2-Oxoglutarate <=> Pyruvate + L-Glutamate (R00258, EC 2.6.1.2). Catalysed by alanine transaminase: SPSK_05261.
  2-Oxoglutarate => L-Glutamate. L-Aspartate + 2-Oxoglutarate <=> Oxaloacetate + L-Glutamate (R00355, EC 2.6.1.1). Catalysed by aspartate aminotransferase, cytoplasmic: SPSK_07549, SPSK_07650; aspartate aminotransferase, mitochondrial: SPSK_03239.

Name of this pathway: Arginine biosynthesis - Sporothrix schenckii
KEGG pathway ssck00220
Class: Metabolism > Amino acid metabolism

Modules complete in this genome
  Arginine biosynthesis, ornithine => arginine (M00844)
